Pathway: Carbon fixation pathways in prokaryotes - Thermoclostridium stercorarium subsp. stercorarium DSM 8532
KEGG pathway csd00720
Organism: Thermoclostridium stercorarium subsp. stercorarium DSM 8532 (Prokaryotes > Bacteria > Clostridia > Thermoclostridium)
The steps and any description are KEGG's general ones. This genome's genes are matched to them by orthology.
Class: Metabolism > Energy metabolism

[Phosphate acetyltransferase-acetate kinase pathway, acetyl-CoA => acetate (module M00579, complete in this genome)]
Step 1: Acetyl-CoA <=> Acetyl phosphate. Acetyl-CoA + Orthophosphate <=> CoA + Acetyl phosphate (R00230, EC 2.3.1.8). Catalysed by phosphate acetyltransferase: pta (Clst_1242).
Step 2: Acetyl phosphate <=> Acetate. ATP + Acetate <=> ADP + Acetyl phosphate (R00315, EC 2.7.2.1). Catalysed by acetate kinase: ackA (Clst_1243).

[Reductive acetyl-CoA pathway (Wood-Ljungdahl pathway) (module M00377, partly present)]
Step 1: CO2 => CO. CO + H2O + 2 Oxidized ferredoxin <=> CO2 + 2 Reduced ferredoxin + 2 H+ (R07157, EC 1.2.7.4). Catalysed by anaerobic carbon-monoxide dehydrogenase catalytic subunit: Clst_1883.
Step 2: From the substrate of step 1: CO2 => Formate. Reaction R00134 or R12754. No gene is listed for this step.
Step 3: Formate + Tetrahydrofolate => 10-Formyltetrahydrofolate. Tetrahydrofolate + Formate + ATP <=> ADP + Orthophosphate + 10-Formyltetrahydrofolate (R00943, EC 6.3.4.3). Catalysed by formate--tetrahydrofolate ligase: Clst_0105.
Step 4: 10-Formyltetrahydrofolate => 5,10-Methenyltetrahydrofolate. 5,10-Methenyltetrahydrofolate + H2O <=> 10-Formyltetrahydrofolate + H+ (R01655, EC 3.5.4.9). Catalysed by methylenetetrahydrofolate dehydrogenase (NADP+) / methenyltetrahydrofolate cyclohydrolase: Clst_1414.
Step 5: 5,10-Methenyltetrahydrofolate => 5,10-Methylenetetrahydrofolate. 5,10-Methylenetetrahydrofolate + NADP+ <=> 5,10-Methenyltetrahydrofolate + NADPH (R01220, EC 1.5.1.5). Catalysed by methylenetetrahydrofolate dehydrogenase (NADP+) / methenyltetrahydrofolate cyclohydrolase: Clst_1414.
Step 6: 5,10-Methylenetetrahydrofolate => 5-Methyltetrahydrofolate. 5-Methyltetrahydrofolate + NAD+ <=> 5,10-Methylenetetrahydrofolate + NADH + H+ (R07168, EC 1.5.1.54). Catalysed by methylenetetrahydrofolate reductase (NADH): Clst_2370.
Step 7: CO + 5-Methyltetrahydrofolate => Tetrahydrofolate + Acetyl-CoA. Reaction R02289 then R08433 or R10243. No gene is listed for this step.

[Further reactions]
  Fumarate <=> (S)-Malate. (S)-Malate <=> Fumarate + H2O (R01082, EC 4.2.1.2). Catalysed by fumarate hydratase subunit alpha: Clst_1116; fumarate hydratase subunit beta: Clst_1198.
  Acetyl-CoA => Pyruvate. 2 Reduced ferredoxin + Acetyl-CoA + CO2 + 2 H+ <=> 2 Oxidized ferredoxin + Pyruvate + CoA (R01196, EC 1.2.7.1, 1.2.7.11). Catalysed by 2-oxoglutarate/2-oxoacid ferredoxin oxidoreductase subunit alpha: Clst_1201; 2-oxoglutarate/2-oxoacid ferredoxin oxidoreductase subunit beta: Clst_1202; pyruvate-ferredoxin/flavodoxin oxidoreductase: por1 (Clst_0646), por2 (Clst_1401).
  Acetyl-CoA => Pyruvate. Pyruvate + CoA + Oxidized flavodoxin <=> Acetyl-CoA + CO2 + Reduced flavodoxin (R10866, EC 1.2.8.1). Catalysed by pyruvate-ferredoxin/flavodoxin oxidoreductase: por1, por2.
  Pyruvate => Phosphoenolpyruvate. ATP + Pyruvate + Orthophosphate <=> AMP + Phosphoenolpyruvate + Diphosphate (R00206, EC 2.7.9.1). Catalysed by pyruvate, orthophosphate dikinase: ppdK (Clst_1933).
  Succinyl-CoA => 2-Oxoglutarate. 2 Reduced ferredoxin + Succinyl-CoA + CO2 + 2 H+ <=> 2 Oxidized ferredoxin + 2-Oxoglutarate + CoA (R01197, EC 1.2.7.11, 1.2.7.3). Catalysed by 2-oxoglutarate/2-oxoacid ferredoxin oxidoreductase subunit alpha: Clst_1201; 2-oxoglutarate/2-oxoacid ferredoxin oxidoreductase subunit beta: Clst_1202; 2-oxoglutarate ferredoxin oxidoreductase subunit delta: Clst_1200; 2-oxoglutarate ferredoxin oxidoreductase subunit gamma: Clst_1203.
  2-Oxoglutarate => Isocitrate. Isocitrate + NADP+ <=> 2-Oxoglutarate + CO2 + NADPH + H+ (R00267, EC 1.1.1.42). Catalysed by isocitrate dehydrogenase: icd (Clst_0731).
  Isocitrate => cis-Aconitate. Isocitrate <=> cis-Aconitate + H2O (R01900, EC 4.2.1.3). Catalysed by aconitate hydratase: acnA (Clst_0730).
  cis-Aconitate => Citrate. Citrate <=> cis-Aconitate + H2O (R01325, EC 4.2.1.3). Catalysed by aconitate hydratase: acnA.

[Modules complete in this genome]
  Phosphate acetyltransferase-acetate kinase pathway, acetyl-CoA => acetate (M00579)
